Organism: Alloacidobacterium dinghuense 4Y35, genome GCF_014274465.1 (Acidobacteriota); 5 of 5 orthologous groups of one pathway present.

- GcvP1, Glycine cleavage system protein P (pyridoxal-binding), N-terminal domain (COG0403; EC 1.4.4.2): H7849_RS24875 (WP_186743139.1, 449 aa)
  N(6)-[(R)-lipoyl]-L-lysyl-[glycine-cleavage complex H protein] + glycine + H(+) = N(6)-[(R)-S(8)-aminomethyldihydrolipoyl]-L-lysyl-[glycine-cleavage complex H protein] + CO2
- GcvP2, Glycine cleavage system protein P (pyridoxal-binding), C-terminal domain (COG1003; EC 1.4.4.2): H7849_RS24880 (WP_186743140.1, 518 aa)
  N(6)-[(R)-lipoyl]-L-lysyl-[glycine-cleavage complex H protein] + glycine + H(+) = N(6)-[(R)-S(8)-aminomethyldihydrolipoyl]-L-lysyl-[glycine-cleavage complex H protein] + CO2
- GcvT, Glycine cleavage system protein T (aminomethyltransferase) (COG0404; EC 2.1.2.10): H7849_RS24865 (WP_186743137.1, 379 aa)
  N(6)-[(R)-S(8)-aminomethyldihydrolipoyl]-L-lysyl-[protein] + (6S)-5,6,7,8-tetrahydrofolate = N(6)-[(R)-dihydrolipoyl]-L-lysyl-[protein] + (6R)-5,10-methylene-5,6,7,8-tetrahydrofolate + NH4(+)
- GcvH, Glycine cleavage system protein H (lipoate-binding) (COG0509): H7849_RS24870 (WP_186743138.1, 129 aa)
- Lpd, Dihydrolipoyl dehydrogenase (COG1249; EC 1.8.1.4): H7849_RS08095 (WP_251106690.1, 464 aa), H7849_RS09370 (WP_186745957.1, 458 aa), H7849_RS12335 (WP_186746903.1, 490 aa), H7849_RS20725 (WP_186742132.1, 464 aa), H7849_RS21460 (WP_186742386.1, 473 aa), H7849_RS24230 (WP_251106456.1, 225 aa)
  N(6)-[(R)-dihydrolipoyl]-L-lysyl-[protein] + NAD(+) = N(6)-[(R)-lipoyl]-L-lysyl-[protein] + NADH + H(+)

Pathway or system: Glycine cleavage.
